L-arabinose degradation via L-ribulose in Vibrio furnissii

Class: Carbohydrate degradation. Proteins placed by automatic annotation (unreviewed entries).

Sub-pathway: D-xylulose 5-phosphate from L-arabinose (bacterial route)
Step 1 of 3: L-arabinose isomerase (EC 5.3.1.4). Genes: araA (AMR76_16520, A0A0Q2RL33)
  beta-L-arabinopyranose = L-ribulose [RHEA:14821]
Step 2 of 3: ribulokinase (EC 2.7.1.16). Genes: araB (AMR76_16510, A0A0Q2XUP2)
  D-ribulose + ATP = D-ribulose 5-phosphate + ADP + H(+) [RHEA:17601]
  L-ribulose + ATP = L-ribulose 5-phosphate + ADP + H(+) [RHEA:22072]
